L-isoleucine biosynthesis in Phreatobacter aquaticus

Class: Amino-acid biosynthesis. Proteins placed by automatic annotation (unreviewed entries).

Sub-pathway: 2-oxobutanoate from pyruvate
Step 1 of 3: (R)-citramalate synthase (EC 2.3.3.21). Genes: E8L99_14160 (A0A4D7QNF8)
  pyruvate + acetyl-CoA + H2O = (3R)-citramalate + CoA + H(+) [RHEA:19045]

Sub-pathway: L-isoleucine from 2-oxobutanoate
Step 1 of 4: acetolactate synthase (EC 2.2.1.6). Genes: E8L99_10835 (A0A4D7QH45), ilvN (E8L99_10830, A0A4D7QLH6)
  2 pyruvate + H(+) = (2S)-2-acetolactate + CO2 [RHEA:25249]
Step 2 of 4: ketol-acid reductoisomerase (NADP(+)) (EC 1.1.1.86); ketol-acid reductoisomerase [NAD(P)(+)] (EC 1.1.1.383). Genes: ilvC (E8L99_10815, A0A4D7QHK8)
  (2R)-2,3-dihydroxy-3-methylbutanoate + NADP(+) = (2S)-2-acetolactate + NADPH + H(+) [RHEA:22068]
  (2R,3R)-2,3-dihydroxy-3-methylpentanoate + NADP(+) = (S)-2-ethyl-2-hydroxy-3-oxobutanoate + NADPH + H(+) [RHEA:13493]
Step 3 of 4: dihydroxy-acid dehydratase (EC 4.2.1.9). Genes: ilvD (E8L99_11285, A0A4D7QHC1)
  (2R)-2,3-dihydroxy-3-methylbutanoate = 3-methyl-2-oxobutanoate + H2O [RHEA:24809]
  (2R,3R)-2,3-dihydroxy-3-methylpentanoate = (S)-3-methyl-2-oxopentanoate + H2O [RHEA:27694]
Step 3 of 4: dihydroxy-acid dehydratase (EC 4.2.1.9). Genes: ilvD (E8L99_16645, A0A4D7QIK0)
  (2R,3R)-2,3-dihydroxy-3-methylpentanoate = (S)-3-methyl-2-oxopentanoate + H2O [RHEA:27694]
  (2R)-2,3-dihydroxy-3-methylbutanoate = 3-methyl-2-oxobutanoate + H2O [RHEA:24809]
Step 4 of 4: branched-chain-amino-acid transaminase (EC 2.6.1.42). Genes: ilvE (E8L99_23655, A0A4D7QLB9)
  L-isoleucine + 2-oxoglutarate = (S)-3-methyl-2-oxopentanoate + L-glutamate [RHEA:24801]
  L-leucine + 2-oxoglutarate = 4-methyl-2-oxopentanoate + L-glutamate [RHEA:18321]
  L-valine + 2-oxoglutarate = 3-methyl-2-oxobutanoate + L-glutamate [RHEA:24813]
